Organism: Pseudoalteromonas arctica. Proteins placed by automatic annotation (unreviewed entries).

Sub-pathway: acetoacetate and fumarate from L-phenylalanine
Step 1 of 6: phenylalanine 4-monooxygenase (EC 1.14.16.1). Genes: HHO47_08515 (A0A7Y0DSX1)
  (6R)-L-erythro-5,6,7,8-tetrahydrobiopterin + L-phenylalanine + O2 = (4aS,6R)-4a-hydroxy-L-erythro-5,6,7,8-tetrahydrobiopterin + L-tyrosine [RHEA:20273]

Not placed at a step:
Other members. Genes: fahA (HHO47_12495, A0A7Y0DU19)

Pathway: L-phenylalanine degradation (amino-acid degradation) in Pseudoalteromonas arctica.
